A KEGG organism pathway
Organism: Pectinophora gossypiella (pink bollworm) (Eukaryotes > Animals > Insects > Lepidoptera)
The steps and any description are KEGG's general ones. This genome's genes are matched to them by orthology.

Interactions and regulation (reference wiring, genes placed by orthology)
- Mtl/RhoL/126368789 [RAC1] activates Pi3K92E/Pi3K21B.
- Pi3K92E/Pi3K21B indirectly activates Akt.
- Myd88 activates 126366964 [FADD] and the complex of pll + 126369387 [IRAK4].
- 126366964 [FADD] activates Dredd.
- The complex of pll + 126369387 [IRAK4] activates 126366285 [TRAF6].
- 126366285 [TRAF6] activates Tak1.
- Tak1 activates IKKbeta, lic and Mkk4/hep by phosphorylation.
- IKKbeta phosphorylates cact.
- Mkk4/hep phosphorylates bsk.
- bsk phosphorylates Jra.
- lic phosphorylates P38mapk.
- P38mapk activates Jra.
- Myd88 activates 126366285 [TRAF6].
- tab1 binds Tak1.
- 126366285 [TRAF6] activates Tak1.
- Dsor1 phosphorylates rl.
- rl activates Jra.
- Myd88 activates pll.
- 126369387 [IRAK4] binds 126366285 [TRAF6].
- 126369387 [IRAK4] activates pll by phosphorylation.

Genes
- 126368789: ras-related C3 botulinum toxin substrate 1 [K04392]
- Mtl (126370135): ras-related C3 botulinum toxin substrate 1 [K04392]
- RhoL (126381966): ras-like GTP-binding protein RhoL [K04392]
- Pi3K92E (126367300): phosphatidylinositol 4,5-bisphosphate 3-kinase catalytic subunit delta isoform [K00922; EC 2.7.1.153]
- Pi3K21B (126368434): phosphatidylinositol 3-kinase regulatory subunit gamma isoform X1 [K02649]
- Akt (126372996): RAC serine/threonine-protein kinase [K04456; EC 2.7.11.1]
- 126375561: toll-interacting protein-like [K05402]
- Myd88 (126367345): myeloid differentiation primary response protein MyD88 [K04729]
- 126366964: uncharacterized protein LOC126366964 [K02373]
- Dredd (126367778): caspase-8 [K04398; EC 3.4.22.61]
- 126369387: interleukin-1 receptor-associated kinase 4-like [K04733; EC 2.7.11.1]
- pll (126377092): serine/threonine-protein kinase pelle isoform X1 [K04730; EC 2.7.11.1]
- 126366285: TNF receptor-associated factor 6-B-like [K03175; EC 2.3.2.27]
- tab1 (126377107): TGF-beta-activated kinase 1 and MAP3K7-binding protein 1-like [K04403]
- Tak1 (126373558): mitogen-activated protein kinase kinase kinase 7 [K04427; EC 2.7.11.25]
- IKKbeta (126373092): inhibitor of nuclear factor kappa-B kinase subunit beta [K07209; EC 2.7.11.10]
- cact (126368208): NF-kappa-B inhibitor cactus-like [K04734]
- Dsor1 (126370973): dual specificity mitogen-activated protein kinase kinase dSOR1 [K04368; EC 2.7.12.2]
- rl (126367554): mitogen-activated protein kinase 1 [K04371; EC 2.7.11.24]
- lic (126368736): dual specificity mitogen-activated protein kinase kinase 6 [K04432; EC 2.7.12.2]
- Mkk4 (126369176): dual specificity mitogen-activated protein kinase kinase 4-like [K04430; EC 2.7.12.2]
- hep (126380112): dual specificity mitogen-activated protein kinase kinase hemipterous-like isoform X1 [K04431; EC 2.7.12.2]
- P38mapk (126378624): mitogen-activated protein kinase p38b-like isoform X1 [K04441; EC 2.7.11.24]
- bsk (126373841): stress-activated protein kinase JNK [K04440; EC 2.7.11.24]
- Jra (126374442): transcription factor JunD [K04448]
- IKKepsilon (126374595): inhibitor of nuclear factor kappa-B kinase subunit epsilon [K05410; EC 2.7.11.10]

Name of this pathway: Toll-like receptor signaling pathway - Pectinophora gossypiella (pink bollworm)
KEGG pathway pgw04620
Class: Organismal Systems > Immune system
